# Vesicle trafficking > post-Golgi trafficking > vacuolar protein sorting > storage vacuole sorting receptor (RMR)

Organism: Quercus lobata
Source: MapMan bin assignment (PLAZA 5.0)

Genes assigned to this bin (2):
- LOC115975389 (receptor homology region, transmembrane domain- and RING domain-containing protein 2-like)
- RMR1 (receptor homology region transmembrane domain ring H2 motif protein 1)

Identifier: 22.3.3.2
Parent bin: Vesicle trafficking > post-Golgi trafficking > vacuolar protein sorting
